Organism: Fusarium globosum. Proteins placed by automatic annotation (unreviewed entries).

Sub-pathway: NAD(+) from nicotinamide D-ribonucleotide
Step 1 of 1: nicotinamide-nucleotide adenylyltransferase (EC 2.7.7.1). Genes: FGLOB1_1034 (A0A8H5YYC2)
  beta-nicotinamide D-ribonucleotide + ATP + H(+) = diphosphate + NAD(+) [RHEA:21360]

Sub-pathway: nicotinate D-ribonucleotide from nicotinate
Step 1 of 1: nicotinate phosphoribosyltransferase (EC 6.3.4.21). Genes: FGLOB1_4254 (A0A8H5YKH3)
  5-phospho-alpha-D-ribose 1-diphosphate + nicotinate + ATP + H2O = nicotinate beta-D-ribonucleotide + ADP + phosphate + diphosphate [RHEA:36163]

Sub-pathway: quinolinate from L-kynurenine
Step 1 of 3: kynurenine 3-monooxygenase (EC 1.14.13.9). Genes: BNA4 (FGLOB1_6086, A0A8H5YCF9)
  L-kynurenine + NADPH + O2 + H(+) = 3-hydroxy-L-kynurenine + NADP(+) + H2O [RHEA:20545]
Step 2 of 3: kynureninase (EC 3.7.1.3). Genes: BNA5 (FGLOB1_5040, A0A8H5YFU8), BNA5 (FGLOB1_568, A0A8H6DKE7)
  3-hydroxy-L-kynurenine + H2O = 3-hydroxyanthranilate + L-alanine + H(+) [RHEA:25143]
  L-kynurenine + H2O = anthranilate + L-alanine + H(+) [RHEA:16813]
Step 3 of 3: 3-hydroxyanthranilate 3,4-dioxygenase (EC 1.13.11.6). Genes: BNA1 (FGLOB1_10800, A0A8H5XVZ9)
  3-hydroxyanthranilate + O2 = (2Z,4Z)-2-amino-3-carboxymuconate 6-semialdehyde [RHEA:17953]

Sub-pathway: nicotinate D-ribonucleotide from quinolinate
Step 1 of 1: nicotinate-nucleotide diphosphorylase (carboxylating) (EC 2.4.2.19). Genes: FGLOB1_3998 (A0A8H5YLC7)
  nicotinate beta-D-ribonucleotide + CO2 + diphosphate = quinolinate + 5-phospho-alpha-D-ribose 1-diphosphate + 2 H(+) [RHEA:12733]

Sub-pathway: deamido-NAD(+) from nicotinate D-ribonucleotide
Step 1 of 1: nicotinate-nucleotide adenylyltransferase (EC 2.7.7.18); nicotinamide-nucleotide adenylyltransferase (EC 2.7.7.1). Genes: FGLOB1_9004 (A0A8H5Y208)
  nicotinate beta-D-ribonucleotide + ATP + H(+) = deamido-NAD(+) + diphosphate [RHEA:22860]
  beta-nicotinamide D-ribonucleotide + ATP + H(+) = diphosphate + NAD(+) [RHEA:21360]

Sub-pathway: NAD(+) from deamido-NAD(+) (L-Gln route)
Step 1 of 1: NAD(+) synthase (glutamine-hydrolyzing) (EC 6.3.5.1). Genes: FGLOB1_10521 (A0A8H6D285)
  deamido-NAD(+) + L-glutamine + ATP + H2O = L-glutamate + AMP + diphosphate + NAD(+) + H(+) [RHEA:24384]

Pathway: NAD(+) biosynthesis (cofactor biosynthesis) in Fusarium globosum.
